Organism: Ceratophyllum demersum
Source: MapMan bin assignment (PLAZA 5.0)

P4-type ATPase component (13):
CDE06G2659, CDE04G0082, CDE04G1308, CDE06G1138, CDE02G2408, CDE11G0168, CDE07G0131, CDE03G0349, CDE04G2882, CDE03G0393, CDE06G1118, CDE10G1354, CDE04G3434

Regulatory component (4):
CDE02G3990 CDE05G1200 CDE05G1757 CDE11G0400

MapMan bin: Lipid metabolism > lipid trafficking > endoplasmic reticulum-plastid lipid transfer > phospholipid transverse translocation > ALA-ALIS flippase complex
Identifier: 5.8.2.1.1
Parent bin: Lipid metabolism > lipid trafficking > endoplasmic reticulum-plastid lipid transfer > phospholipid transverse translocation
Child terms with annotated genes: Lipid metabolism > lipid trafficking > endoplasmic reticulum-plastid lipid transfer > phospholipid transverse translocation > ALA-ALIS flippase complex > P4-type ATPase component ALA (13); Lipid metabolism > lipid trafficking > endoplasmic reticulum-plastid lipid transfer > phospholipid transverse translocation > ALA-ALIS flippase complex > regulatory component ALIS (4)
